Spodoptera exempta nucleopolyhedrovirus 244.1
=============================================

Carbohydrate-active enzymes of this genome, by CAZy family (locus or protein name [GenBank protein]).
Taxonomy ID: 1242863
Lineage: Viruses; Viruses incertae sedis; Naldaviricetes; Lefavirales; Baculoviridae; Alphabaculovirus; Alphabaculovirus spexemptae
Glycoside Hydrolases (GH) in 1 proteins; GlycosylTransferases (GT) in 2 proteins; Polysaccharide Lyases (PL) in 2 proteins; Carbohydrate-Binding Modules (CBM) in 2 proteins

GH18 (1): chitinase (ChiA) [QAT90304.1]
GT1 (1): ecdysteroid UDP-glucosyltransferase (EgT) [QAT90307.1]
GT8 (1): P13 [QAT90339.1]
PL23 (2): ODV-E66B [QAT90401.1]; ODV-E66A [QAT90340.1]
CBM14 (2): ORF [QAT90419.1]; VP91 [QAT90363.1]